Organism: Lolium perenne
Source: MapMan bin assignment (PLAZA 5.0)

Genes assigned to this bin (2):
- V3.Lp_chr1_0G750
- V3.Lp_chr6_0G14520

MapMan bin: Multi-process regulation > Programmed Cell Death (PCD) system > vacuole-mediated cell death > cysteine protease (XCP)
Identifier: 27.2.4.4
Parent bin: Multi-process regulation > Programmed Cell Death (PCD) system > vacuole-mediated cell death
